Riboflavin metabolism - Sphingomonas sp. KC8
KEGG pathway spkc00740
Organism: Sphingomonas sp. KC8 (Prokaryotes > Bacteria > Alphaproteobacteria > Sphingomonas)
Projected from a reference pathway through KEGG orthologs, so not all of it need apply to this organism.
Class: Metabolism > Metabolism of cofactors and vitamins

Riboflavin biosynthesis, plants and bacteria, GTP => riboflavin/FMN/FAD (module M00125, partly present):
1. GTP => 2,5-Diamino-6-(5-phospho-D-ribosylamino)pyrimidin-4(3H)-one. GTP + 4 H2O <=> Formate + 2,5-Diamino-6-(5-phospho-D-ribosylamino)pyrimidin-4(3H)-one + 2 Orthophosphate (R00425, EC 3.5.4.25). Catalysed by GTP cyclohydrolase II: KC8_14405; 3,4-dihydroxy 2-butanone 4-phosphate synthase / GTP cyclohydrolase II: KC8_14710.
2. 2,5-Diamino-6-(5-phospho-D-ribosylamino)pyrimidin-4(3H)-one => 5-Amino-6-(5'-phosphoribosylamino)uracil. 2,5-Diamino-6-(5-phospho-D-ribosylamino)pyrimidin-4(3H)-one + H2O <=> 5-Amino-6-(5'-phosphoribosylamino)uracil + Ammonia (R03459, EC 3.5.4.26). Catalysed by diaminohydroxyphosphoribosylaminopyrimidine deaminase / 5-amino-6-(5-phosphoribosylamino)uracil reductase: KC8_14720.
3. 5-Amino-6-(5'-phosphoribosylamino)uracil => 5-Amino-6-(5'-phospho-D-ribitylamino)uracil. 5-Amino-6-(5'-phospho-D-ribitylamino)uracil + NADP+ <=> 5-Amino-6-(5'-phosphoribosylamino)uracil + NADPH + H+ (R03458, EC 1.1.1.193). Catalysed by diaminohydroxyphosphoribosylaminopyrimidine deaminase / 5-amino-6-(5-phosphoribosylamino)uracil reductase: KC8_14720.
4. 5-Amino-6-(5'-phospho-D-ribitylamino)uracil => 5-Amino-6-(1-D-ribitylamino)uracil. Reaction R07280. No gene is listed for this step.
5. New starting compound: D-Ribulose 5-phosphate => L-3,4-Dihydroxybutan-2-one 4-phosphate. D-Ribulose 5-phosphate <=> L-3,4-Dihydroxybutan-2-one 4-phosphate + Formate (R07281, EC 4.1.99.12). Catalysed by 3,4-dihydroxy 2-butanone 4-phosphate synthase / GTP cyclohydrolase II: KC8_14710.
6. 5-Amino-6-(1-D-ribitylamino)uracil + L-3,4-Dihydroxybutan-2-one 4-phosphate => 6,7-Dimethyl-8-(D-ribityl)lumazine. 5-Amino-6-(1-D-ribitylamino)uracil + L-3,4-Dihydroxybutan-2-one 4-phosphate <=> 6,7-Dimethyl-8-(D-ribityl)lumazine + 2 H2O + Orthophosphate (R04457, EC 2.5.1.78). Catalysed by 6,7-dimethyl-8-ribityllumazine synthase: KC8_14705.
7. 6,7-Dimethyl-8-(D-ribityl)lumazine => Riboflavin. 2 6,7-Dimethyl-8-(D-ribityl)lumazine <=> Riboflavin + 5-Amino-6-(1-D-ribitylamino)uracil (R00066, EC 2.5.1.9). Catalysed by riboflavin synthase: KC8_14715.
8. Riboflavin => FMN. ATP + Riboflavin <=> ADP + FMN (R00549, EC 2.7.1.26). Catalysed by riboflavin kinase / FMN adenylyltransferase: KC8_11965.
9. FMN => FAD. ATP + FMN <=> Diphosphate + FAD (R00161, EC 2.7.7.2). Catalysed by riboflavin kinase / FMN adenylyltransferase: KC8_11965.

Further reactions:
  FMN => Reduced FMN. Reduced FMN + NADP+ <=> FMN + NADPH + H+ (R05706, EC 1.5.1.38). Catalysed by FMN reductase: KC8_05920, KC8_07435.
  Dimethylallyl diphosphate => Dimethylallyl phosphate. Dimethylallyl diphosphate + H2O <=> Dimethylallyl phosphate + Orthophosphate (R12896, EC 3.6.1.-). Catalysed by ADP-ribose diphosphatase: KC8_11115.

Compounds on the reference map, across all species:
FAD; GTP; FMN; D-Ribulose 5-phosphate; Dimethylallyl diphosphate; Riboflavin; Ribitol; Reduced riboflavin; 5-Amino-6-(5'-phosphoribosylamino)uracil; 2,5-Diamino-6-(5-phospho-D-ribosylamino)pyrimidin-4(3H)-one; FADH2; Prenol; Lumichrome; Reduced FMN; Dimethylbenzimidazole; 6,7-Dimethyl-8-(D-ribityl)lumazine; 5-Amino-6-(5'-phospho-D-ribitylamino)uracil; 5-Amino-6-(1-D-ribitylamino)uracil; 7-Hydroxy-6-methyl-8-ribityllumazine; L-3,4-Dihydroxybutan-2-one 4-phosphate; 2-Amino-5-formylamino-6-(5-phospho-D-ribosylamino)pyrimidin-4(3H)-one; 2,5-Diamino-6-(5-phospho-D-ribitylamino)pyrimidin-4(3H)-one; Dimethylallyl phosphate; Prenylated FMNH2

Related pathways:
  Pentose phosphate pathway; Pentose and glucuronate interconversions; Purine metabolism; Porphyrin metabolism; Terpenoid backbone biosynthesis
